CTP biosynthesis via de novo pathway in Marinomonas pollencensis

Class: Pyrimidine metabolism. Proteins placed by automatic annotation (unreviewed entries).

Sub-pathway: UDP from UMP (UMPK route)
Step 1 of 1: UMP kinase (EC 2.7.4.22). Genes: pyrH (DFP81_101459, A0A3E0DTJ0)
  UMP + ATP = UDP + ADP [RHEA:24400]

Sub-pathway: CTP from UDP
Step 2 of 2: CTP synthase (glutamine hydrolyzing) (EC 6.3.4.2). Genes: pyrG (DFP81_101437, A0A3E0DTH4)
  UTP + L-glutamine + ATP + H2O = CTP + L-glutamate + ADP + phosphate + 2 H(+) [RHEA:26426]
  UTP + NH4(+) + ATP = CTP + ADP + phosphate + 2 H(+) [RHEA:16597]
  L-glutamine + H2O = L-glutamate + NH4(+) [RHEA:15889]
